Ribosome - Rhodococcus antarcticus
KEGG pathway rant03010
Organism: Rhodococcus antarcticus (Prokaryotes > Bacteria > Actinomycetota > Rhodococcus)
Projected from a reference pathway through KEGG orthologs, so not all of it need apply to this organism.
Class: Genetic Information Processing > Translation

Genes
* rpsA (RHODO2019_09440): 30S ribosomal protein S1 [K02945]
* rpsC (RHODO2019_02285): 30S ribosomal protein S3 [K02982]
* rpsD (RHODO2019_02390): 30S ribosomal protein S4 [K02986]
* rpsE (RHODO2019_02340): 30S ribosomal protein S5 [K02988]
* rpsF (RHODO2019_16680): 30S ribosomal protein S6 [K02990]
* rpsG (RHODO2019_02235): 30S ribosomal protein S7 [K02992]
* rpsH (RHODO2019_02325): 30S ribosomal protein S8 [K02994]
* rpsI (RHODO2019_02475): 30S ribosomal protein S9 [K02996]
* rpsJ (RHODO2019_02250): 30S ribosomal protein S10 [K02946]
* rpsK (RHODO2019_02385): 30S ribosomal protein S11 [K02948]
* rpsL (RHODO2019_02230): 30S ribosomal protein S12 [K02950]
* rpsM (RHODO2019_02380): 30S ribosomal protein S13 [K02952]
* RHODO2019_02320: type Z 30S ribosomal protein S14 [K02954]
* rpsO (RHODO2019_05080): 30S ribosomal protein S15 [K02956]
* rpsP (RHODO2019_04505): 30S ribosomal protein S16 [K02959]
* rpsQ (RHODO2019_02300): 30S ribosomal protein S17 [K02961]
* rpsR (RHODO2019_13200): 30S ribosomal protein S18 [K02963]
* rpsR (RHODO2019_16690): 30S ribosomal protein S18 [K02963]
* rpsS (RHODO2019_02275): 30S ribosomal protein S19 [K02965]
* rpsT (RHODO2019_11290): 30S ribosomal protein S20 [K02968]
* rplA (RHODO2019_02145): 50S ribosomal protein L1 [K02863]
* rplB (RHODO2019_02270): 50S ribosomal protein L2 [K02886]
* rplC (RHODO2019_02255): 50S ribosomal protein L3 [K02906]
* rplD (RHODO2019_02260): 50S ribosomal protein L4 [K02926]
* rplE (RHODO2019_02315): 50S ribosomal protein L5 [K02931]
* rplF (RHODO2019_02330): 50S ribosomal protein L6 [K02933]
* rplL (RHODO2019_02160): 50S ribosomal protein L7/L12 [K02935]
* rplI (RHODO2019_16695): 50S ribosomal protein L9 [K02939]
* rplJ (RHODO2019_02155): 50S ribosomal protein L10 [K02864]
* rplK (RHODO2019_02140): 50S ribosomal protein L11 [K02867]
* rplM (RHODO2019_02470): 50S ribosomal protein L13 [K02871]
* rplN (RHODO2019_02305): 50S ribosomal protein L14 [K02874]
* rplO (RHODO2019_02350): 50S ribosomal protein L15 [K02876]
* rplP (RHODO2019_02290): 50S ribosomal protein L16 [K02878]
* rplQ (RHODO2019_02400): 50S ribosomal protein L17 [K02879]
* rplR (RHODO2019_02335): 50S ribosomal protein L18 [K02881]
* rplS (RHODO2019_04525): 50S ribosomal protein L19 [K02884]
* rplT (RHODO2019_08985): 50S ribosomal protein L20 [K02887]
* rplU (RHODO2019_11385): 50S ribosomal protein L21 [K02888]
* rplV (RHODO2019_02280): 50S ribosomal protein L22 [K02890]
* rplW (RHODO2019_02265): 50S ribosomal protein L23 [K02892]
* rplX (RHODO2019_02310): 50S ribosomal protein L24 [K02895]
* RHODO2019_13000: 50S ribosomal protein L25/general stress protein Ctc [K02897]
* rpmA (RHODO2019_11380): 50S ribosomal protein L27 [K02899]
* rpmB (RHODO2019_04320): 50S ribosomal protein L28 [K02902]
* rpmC (RHODO2019_02295): 50S ribosomal protein L29 [K02904]
* rpmD (RHODO2019_02345): 50S ribosomal protein L30 [K02907]
* rpmE (RHODO2019_03800): 50S ribosomal protein L31 [K02909]
* rpmF (RHODO2019_04390): 50S ribosomal protein L32 [K02911]
* rpmG (RHODO2019_02105): 50S ribosomal protein L33 [K02913]
* rpmH (RHODO2019_16450): 50S ribosomal protein L34 [K02914]
* rpmI (RHODO2019_08990): 50S ribosomal protein L35 [K02916]
* rpmJ (RHODO2019_02375): 50S ribosomal protein L36 [K02919]
* RHODO2019_03900: 16S ribosomal RNA [K01977]
* RHODO2019_03905: 23S ribosomal RNA [K01980]
* rrf (RHODO2019_03910): 5S ribosomal RNA [K01985]
